Nucleotide metabolism > pyrimidines > salvage pathway > ribokinase
Arabidopsis thaliana, MapMan bin assignment (Mercator4 X4, Ensembl Plants 39)

Identifier: 6.2.4.3
Parent bin: Nucleotide metabolism > pyrimidines > salvage pathway

Genes assigned to this bin (1):
- AT1G17160 (pfkB-like carbohydrate kinase family protein)
